Pimeloyl-CoA biosynthesis in Staphylococcus pseudintermedius

Class: Metabolic intermediate metabolism. Proteins placed by automatic annotation (unreviewed entries).

Sub-pathway: pimeloyl-CoA from pimelate
Step 1 of 1: 6-carboxyhexanoate--CoA ligase (EC 6.2.1.14). Genes: EGV54_08125 (A0A8H9EPQ3)
  heptanedioate + ATP + CoA = 6-carboxyhexanoyl-CoA + AMP + diphosphate [RHEA:14781]
